L-serine biosynthesis in Vagococcus vulneris

Class: Amino-acid biosynthesis. Proteins placed by automatic annotation (unreviewed entries).

Sub-pathway: L-serine from 3-phospho-D-glycerate
Step 1 of 3: phosphoglycerate dehydrogenase (EC 1.1.1.95); 2-oxoglutarate reductase (EC 1.1.1.399). Genes: CBF37_03750 (A0A430A0I9)
  (2R)-3-phosphoglycerate + NAD(+) = 3-phosphooxypyruvate + NADH + H(+) [RHEA:12641]
  (R)-2-hydroxyglutarate + NAD(+) = 2-oxoglutarate + NADH + H(+) [RHEA:49612]
Step 2 of 3: phosphoserine transaminase (EC 2.6.1.52). Genes: serC (CBF37_03755, A0A430A0J8)
  O-phospho-L-serine + 2-oxoglutarate = 3-phosphooxypyruvate + L-glutamate [RHEA:14329]
  4-(phosphooxy)-L-threonine + 2-oxoglutarate = (R)-3-hydroxy-2-oxo-4-phosphooxybutanoate + L-glutamate [RHEA:16573]
